L-proline degradation into L-glutamate in Catellatospora chokoriensis

Class: Amino-acid degradation. Proteins placed by automatic annotation (unreviewed entries).

Sub-pathway: L-glutamate from L-proline
Step 1 of 2: proline dehydrogenase (EC 1.5.5.2). Genes: putA_1 (Cch02nite_31060, A0A8J3JZF0)
  L-proline + a quinone = (S)-1-pyrroline-5-carboxylate + a quinol + H(+) [RHEA:23784]
Step 2 of 2: L-glutamate gamma-semialdehyde dehydrogenase (EC 1.2.1.88). Genes: putA_2 (Cch02nite_60690, A0A8J3K8H4)
  L-glutamate 5-semialdehyde + NAD(+) + H2O = L-glutamate + NADH + 2 H(+) [RHEA:30235]
